Protein modification > phosphorylation > TKL protein kinase superfamily > LRR-XIII protein kinase families > protein kinase (LRR-XIIIa)
Hordeum vulgare, MapMan bin assignment (PLAZA 5.0)

Identifier: 18.4.1.13.1
Parent bin: Protein modification > phosphorylation > TKL protein kinase superfamily > LRR-XIII protein kinase families

Genes assigned to this bin (3):
- Horvu_MOREX_4H01G334700
- Horvu_MOREX_3H01G220800
- Horvu_MOREX_5H01G006000
